Organism: Brassica rapa
Source: PlantRegMap

Genes with the motif in their promoter (1303):
LOC103249159 LOC103827586 LOC103827602 LOC103827653 LOC103827711 LOC103827810 LOC103827835 LOC103827845 LOC103827866 LOC103827868 LOC103827942 LOC103828001 LOC103828012 LOC103828050 LOC103828091 LOC103828100 LOC103828108 LOC103828112 LOC103828115 LOC103828150 LOC103828153 LOC103828167 LOC103828169 LOC103828172 LOC103828183
LOC103828208 LOC103828346 LOC103828396 LOC103828445 LOC103828467 LOC103828512 LOC103828540 LOC103828542 LOC103828545 LOC103828569 LOC103828594 LOC103828628 LOC103828642 LOC103828718 LOC103828754 LOC103828802 LOC103828813 LOC103828845 LOC103828972 LOC103829027 LOC103829045 LOC103829132 LOC103829235 LOC103829304 LOC103829322
LOC103829330 LOC103829369 LOC103829426 LOC103829436 LOC103829457 LOC103829506 LOC103829535 LOC103829583 LOC103829596 LOC103829671 LOC103829701 LOC103829795 LOC103829824 LOC103829855 LOC103829886 LOC103829920 LOC103829975 LOC103830033 LOC103830070 LOC103830084 LOC103830235 LOC103830256 LOC103830313 LOC103830333 LOC103830429
LOC103830464 LOC103830547 LOC103830582 LOC103830636 LOC103830694 LOC103830740 LOC103830744 LOC103830955 LOC103831048 LOC103831055 LOC103831130 LOC103831169 LOC103831257 LOC103831294 LOC103831297 LOC103831303 LOC103831373 LOC103831374 LOC103831375 LOC103831390 LOC103831606 LOC103831631 LOC103831657 LOC103831666 LOC103831684
LOC103831725 LOC103831749 LOC103831777 LOC103831788 LOC103831806 LOC103831942 LOC103831976 LOC103832035 LOC103832052 LOC103832083 LOC103832086 LOC103832118 LOC103832119 LOC103832155 LOC103832156 LOC103832178 LOC103832190 LOC103832262 LOC103832310 LOC103832334 LOC103832348 LOC103832439 LOC103832495 LOC103832512 LOC103832513
LOC103832541 LOC103832579 LOC103832648 LOC103832713 LOC103832939 LOC103832977 LOC103832981 LOC103833017 LOC103833085 LOC103833087 LOC103833144 LOC103833148 LOC103833168 LOC103833169 LOC103833292 LOC103833295 LOC103833297 LOC103833342 LOC103833554 LOC103833611 LOC103833615 LOC103833681 LOC103833690 LOC103833700 LOC103833739
LOC103833740 LOC103833751 LOC103833775 LOC103833789 LOC103833854 LOC103833886 LOC103833899 LOC103833912 LOC103833918 LOC103833957 LOC103833971 LOC103833990 LOC103833998 LOC103834035 LOC103834043 LOC103834062 LOC103834113 LOC103834160 LOC103834262 LOC103834294 LOC103834321 LOC103834367 LOC103834511 LOC103834512 LOC103834586
LOC103834701 LOC103834711 LOC103834717 LOC103834751 LOC103834760 LOC103834867 LOC103834946 LOC103834967 LOC103835048 LOC103835082 LOC103835084 LOC103835131 LOC103835143 LOC103835149 LOC103835163 LOC103835174 LOC103835239 LOC103835304 LOC103835375 LOC103835431 LOC103835432 LOC103835440 LOC103835444 LOC103835478 LOC103835488
LOC103835489 LOC103835493 LOC103835580 LOC103835597 LOC103835685 LOC103835703 LOC103835768 LOC103835785 LOC103835812 LOC103835817 LOC103835848 LOC103835860 LOC103835866 LOC103835892 LOC103835916 LOC103835921 LOC103835926 LOC103835932 LOC103835968 LOC103836036 LOC103836037 LOC103836039 LOC103836050 LOC103836100 LOC103836107
LOC103836156 LOC103836235 LOC103836243 LOC103836257 LOC103836269 LOC103836276 LOC103836278 LOC103836288 LOC103836297 LOC103836302 LOC103836310 LOC103836314 LOC103836352 LOC103836443 LOC103836444 LOC103836474 LOC103836475 LOC103836597 LOC103836603 LOC103836629 LOC103836640 LOC103836648 LOC103836658 LOC103836670 LOC103836673
LOC103836738 LOC103836748 LOC103836861 LOC103836879 LOC103836965 LOC103836974 LOC103836995 LOC103837051 LOC103837068 LOC103837205 LOC103837225 LOC103837233 LOC103837241 LOC103837242 LOC103837264 LOC103837265 LOC103837279 LOC103837306 LOC103837350 LOC103837427 LOC103837483 LOC103837495 LOC103837501 LOC103837510 LOC103837512
LOC103837522 LOC103837553 LOC103837583 LOC103837597 LOC103837641 LOC103837660 LOC103837671 LOC103837672 LOC103837784 LOC103837814 LOC103837821 LOC103837842 LOC103837844 LOC103837869 LOC103837872 LOC103837884 LOC103837885 LOC103837924 LOC103837940 LOC103838074 LOC103838077 LOC103838094 LOC103838142 LOC103838154 LOC103838155
LOC103838170 LOC103838226 LOC103838228 LOC103838237 LOC103838285 LOC103838286 LOC103838381 LOC103838467 LOC103838490 LOC103838498 LOC103838614 LOC103838629 LOC103838672 LOC103838675 LOC103838689 LOC103838692 LOC103838693 LOC103838791 LOC103838865 LOC103838901 LOC103839038 LOC103839073 LOC103839104 LOC103839117 LOC103839140
LOC103839162 LOC103839166 LOC103839175 LOC103839193 LOC103839199 LOC103839252 LOC103839279 LOC103839314 LOC103839394 LOC103839466 LOC103839576 LOC103839665 LOC103839713 LOC103839714 LOC103839735 LOC103839914 LOC103839973 LOC103840017 LOC103840037 LOC103840060 LOC103840079 LOC103840103 LOC103840108 LOC103840121 LOC103840193
LOC103840211 LOC103840260 LOC103840275 LOC103840299 LOC103840387 LOC103840436 LOC103840447 LOC103840484 LOC103840527 LOC103840554 LOC103840641 LOC103840647 LOC103840660 LOC103840803 LOC103840819 LOC103840861 LOC103840867 LOC103840878 LOC103840903 LOC103840932 LOC103840935 LOC103840962 LOC103840983 LOC103841041 LOC103841051
LOC103841158 LOC103841202 LOC103841218 LOC103841225 LOC103841251 LOC103841358 LOC103841377 LOC103841409 LOC103841413 LOC103841422 LOC103841428 LOC103841448 LOC103841545 LOC103841698 LOC103841708 LOC103841753 LOC103841780 LOC103841881 LOC103841916 LOC103841978 LOC103842039 LOC103842042 LOC103842047 LOC103842120 LOC103842126
LOC103842144 LOC103842159 LOC103842201 LOC103842211 LOC103842212 LOC103842342 LOC103842355 LOC103842452 LOC103842552 LOC103842567 LOC103842625 LOC103842650 LOC103842651 LOC103842665 LOC103842674 LOC103842741 LOC103842802 LOC103842871 LOC103842880 LOC103842928 LOC103842977 LOC103843095 LOC103843134 LOC103843139 LOC103843164
LOC103843168 LOC103843177 LOC103843234 LOC103843278 LOC103843327 LOC103843409 LOC103843426 LOC103843494 LOC103843627 LOC103843655 LOC103843827 LOC103843847 LOC103843885 LOC103843905 LOC103843953 LOC103844068 LOC103844089 LOC103844199 LOC103844223 LOC103844285 LOC103844323 LOC103844333 LOC103844361 LOC103844367 LOC103844396
LOC103844460 LOC103844477 LOC103844516 LOC103844612 LOC103844626 LOC103844666 LOC103844680 LOC103844681 LOC103844706 LOC103844759 LOC103844832 LOC103844897 LOC103845008 LOC103845062 LOC103845063 LOC103845064 LOC103845112 LOC103845134 LOC103845155 LOC103845193 LOC103845257 LOC103845262 LOC103845359 LOC103845405 LOC103845457
LOC103845493 LOC103845495 LOC103845537 LOC103845565 LOC103845579 LOC103845610 LOC103845651 LOC103845671 LOC103845716 LOC103845758 LOC103845838 LOC103845904 LOC103845972 LOC103845980 LOC103845981 LOC103846130 LOC103846223 LOC103846285 LOC103846289 LOC103846301 LOC103846342 LOC103846343 LOC103846386 LOC103846389 LOC103846404
LOC103846426 LOC103846427 LOC103846434 LOC103846486 LOC103846526 LOC103846527 LOC103846542 LOC103846575 LOC103846583 LOC103846630 LOC103846791 LOC103846811 LOC103846833 LOC103846859 LOC103846880 LOC103846940 LOC103846991 LOC103846992 LOC103847003 LOC103847019 LOC103847038 LOC103847056 LOC103847138 LOC103847188 LOC103847199
LOC103847275 LOC103847326 LOC103847352 LOC103847378 LOC103847396 LOC103847407 LOC103847413 LOC103847414 LOC103847436 LOC103847437 LOC103847499 LOC103847507 LOC103847512 LOC103847590 LOC103847637 LOC103847649 LOC103847669 LOC103847698 LOC103847711 LOC103847740 LOC103847792 LOC103847839 LOC103847885 LOC103847966 LOC103847978
LOC103848000 LOC103848038 LOC103848096 LOC103848200 LOC103848204 LOC103848237 LOC103848241 LOC103848251 LOC103848260 LOC103848353 LOC103848394 LOC103848498 LOC103848523 LOC103848535 LOC103848597 LOC103848612 LOC103848675 LOC103848764 LOC103848794 LOC103848825 LOC103848865 LOC103848989 LOC103848990 LOC103848991 LOC103849025
LOC103849090 LOC103849109 LOC103849136 LOC103849143 LOC103849162 LOC103849171 LOC103849462 LOC103849497 LOC103849577 LOC103849598 LOC103849634 LOC103849660 LOC103849725 LOC103849726 LOC103849798 LOC103849907 LOC103849983 LOC103849990 LOC103850057 LOC103850058 LOC103850153 LOC103850170 LOC103850202 LOC103850203 LOC103850209
LOC103850217 LOC103850219 LOC103850244 LOC103850318 LOC103850335 LOC103850337 LOC103850373 LOC103850412 LOC103850418 LOC103850424 LOC103850452 LOC103850478 LOC103850483 LOC103850540 LOC103850560 LOC103850603 LOC103850605 LOC103850621 LOC103850628 LOC103850792 LOC103850813 LOC103850852 LOC103850853 LOC103850868 LOC103850907
LOC103850952 LOC103850961 LOC103850965 LOC103850973 LOC103850995 LOC103851010 LOC103851053 LOC103851065 LOC103851069 LOC103851078 LOC103851079 LOC103851089 LOC103851133 LOC103851135 LOC103851137 LOC103851162 LOC103851177 LOC103851191 LOC103851287 LOC103851454 LOC103851534 LOC103851593 LOC103851596 LOC103851644 LOC103851697
LOC103851726 LOC103851746 LOC103851772 LOC103851773 LOC103851836 LOC103851861 LOC103851877 LOC103851891 LOC103851932 LOC103852025 LOC103852041 LOC103852052 LOC103852071 LOC103852114 LOC103852192 LOC103852235 LOC103852237 LOC103852240 LOC103852254 LOC103852304 LOC103852370 LOC103852390 LOC103852395 LOC103852530 LOC103852534
LOC103852564 LOC103852665 LOC103852711 LOC103852726 LOC103852760 LOC103852815 LOC103852937 LOC103852946 LOC103853010 LOC103853090 LOC103853104 LOC103853229 LOC103853264 LOC103853270 LOC103853373 LOC103853375 LOC103853487 LOC103853496 LOC103853514 LOC103853540 LOC103853597 LOC103853636 LOC103853645 LOC103853683 LOC103853707
LOC103853722 LOC103853744 LOC103853800 LOC103853821 LOC103853828 LOC103853850 LOC103853861 LOC103853973 LOC103853993 LOC103854055 LOC103854093 LOC103854166 LOC103854222 LOC103854257 LOC103854322 LOC103854327 LOC103854371 LOC103854479 LOC103854483 LOC103854492 LOC103854550 LOC103854551 LOC103854553 LOC103854581 LOC103854637
LOC103854771 LOC103854785 LOC103854788 LOC103854795 LOC103854818 LOC103854904 LOC103854935 LOC103854936 LOC103855008 LOC103855017 LOC103855135 LOC103855136 LOC103855138 LOC103855183 LOC103855212 LOC103855317 LOC103855347 LOC103855372 LOC103855444 LOC103855445 LOC103855496 LOC103855669 LOC103855705 LOC103855710 LOC103855718
LOC103855764 LOC103855777 LOC103855810 LOC103855835 LOC103855887 LOC103855920 LOC103855978 LOC103856010 LOC103856032 LOC103856040 LOC103856046 LOC103856078 LOC103856079 LOC103856159 LOC103856206 LOC103856261 LOC103856379 LOC103856380 LOC103856460 LOC103856523 LOC103856529 LOC103856544 LOC103856550 LOC103856562 LOC103856572
LOC103856622 LOC103856624 LOC103856638 LOC103856639 LOC103856643 LOC103856651 LOC103856770 LOC103856834 LOC103856844 LOC103856845 LOC103856867 LOC103856910 LOC103856917 LOC103856951 LOC103857054 LOC103857056 LOC103857068 LOC103857091 LOC103857149 LOC103857179 LOC103857216 LOC103857259 LOC103857268 LOC103857269 LOC103857311
LOC103857336 LOC103857342 LOC103857365 LOC103857398 LOC103857420 LOC103857439 LOC103857582 LOC103857591 LOC103857642 LOC103857667 LOC103857671 LOC103857677 LOC103857681 LOC103857689 LOC103857732 LOC103857824 LOC103857826 LOC103857871 LOC103857880 LOC103857911 LOC103857960 LOC103858069 LOC103858081 LOC103858119 LOC103858170
LOC103858180 LOC103858195 LOC103858255 LOC103858260 LOC103858402 LOC103858450 LOC103858488 LOC103858499 LOC103858507 LOC103858520 LOC103858523 LOC103858598 LOC103858699 LOC103858790 LOC103858801 LOC103858865 LOC103858866 LOC103858879 LOC103858881 LOC103858884 LOC103858888 LOC103858894 LOC103858924 LOC103858955 LOC103858987
LOC103858995 LOC103858996 LOC103859002 LOC103859011 LOC103859019 LOC103859127 LOC103859154 LOC103859188 LOC103859270 LOC103859283 LOC103859431 LOC103859481 LOC103859493 LOC103859495 LOC103859624 LOC103859676 LOC103859683 LOC103859684 LOC103859746 LOC103859782 LOC103859783 LOC103859821 LOC103859832 LOC103859855 LOC103859897
LOC103859911 LOC103859955 LOC103859956 LOC103859971 LOC103860014 LOC103860021 LOC103860077 LOC103860082 LOC103860089 LOC103860180 LOC103860214 LOC103860232 LOC103860298 LOC103860313 LOC103860334 LOC103860350 LOC103860446 LOC103860467 LOC103860472 LOC103860494 LOC103860548 LOC103860629 LOC103860665 LOC103860830 LOC103860948
LOC103860987 LOC103860994 LOC103861056 LOC103861140 LOC103861226 LOC103861234 LOC103861319 LOC103861356 LOC103861460 LOC103861480 LOC103861549 LOC103861577 LOC103861583 LOC103861605 LOC103861672 LOC103861774 LOC103861775 LOC103861782 LOC103861803 LOC103861856 LOC103861901 LOC103861903 LOC103861942 LOC103861962 LOC103861975
LOC103862045 LOC103862060 LOC103862064 LOC103862068 LOC103862127 LOC103862199 LOC103862224 LOC103862269 LOC103862278 LOC103862317 LOC103862447 LOC103862473 LOC103862516 LOC103862548 LOC103862563 LOC103862581 LOC103862602 LOC103862681 LOC103862751 LOC103862817 LOC103862827 LOC103862893 LOC103862929 LOC103862931 LOC103862960
LOC103862999 LOC103863138 LOC103863199 LOC103863241 LOC103863257 LOC103863298 LOC103863359 LOC103863377 LOC103863381 LOC103863404 LOC103863435 LOC103863548 LOC103863572 LOC103863581 LOC103863599 LOC103863616 LOC103863617 LOC103863639 LOC103863729 LOC103863785 LOC103863889 LOC103863933 LOC103863987 LOC103864048 LOC103864054
LOC103864077 LOC103864095 LOC103864096 LOC103864103 LOC103864170 LOC103864209 LOC103864213 LOC103864252 LOC103864262 LOC103864286 LOC103864307 LOC103864337 LOC103864353 LOC103864360 LOC103864392 LOC103864404 LOC103864416 LOC103864423 LOC103864466 LOC103864476 LOC103864493 LOC103864519 LOC103864523 LOC103864550 LOC103864575
LOC103864607 LOC103864615 LOC103864667 LOC103864696 LOC103864724 LOC103864737 LOC103864743 LOC103864806 LOC103864818 LOC103864914 LOC103865021 LOC103865032 LOC103865043 LOC103865046 LOC103865047 LOC103865084 LOC103865108 LOC103865146 LOC103865161 LOC103865166 LOC103865226 LOC103865255 LOC103865279 LOC103865290 LOC103865309
LOC103865357 LOC103865373 LOC103865401 LOC103865422 LOC103865458 LOC103865523 LOC103865564 LOC103865574 LOC103865643 LOC103865697 LOC103865702 LOC103865709 LOC103865801 LOC103865848 LOC103865853 LOC103865909 LOC103865918 LOC103865930 LOC103865939 LOC103865942 LOC103865947 LOC103865982 LOC103866012 LOC103866017 LOC103866086
LOC103866095 LOC103866104 LOC103866106 LOC103866192 LOC103866199 LOC103866209 LOC103866223 LOC103866269 LOC103866270 LOC103866285 LOC103866291 LOC103866339 LOC103866351 LOC103866362 LOC103866382 LOC103866404 LOC103866406 LOC103866462 LOC103866482 LOC103866496 LOC103866536 LOC103866615 LOC103866617 LOC103866629 LOC103866648
LOC103866685 LOC103866742 LOC103866743 LOC103866772 LOC103866777 LOC103866806 LOC103866871 LOC103866882 LOC103866983 LOC103866991 LOC103866995 LOC103867009 LOC103867051 LOC103867124 LOC103867229 LOC103867247 LOC103867248 LOC103867281 LOC103867296 LOC103867306 LOC103867363 LOC103867441 LOC103867462 LOC103867499 LOC103867527
LOC103867544 LOC103867662 LOC103867740 LOC103867795 LOC103867902 LOC103867949 LOC103867954 LOC103868050 LOC103868076 LOC103868113 LOC103868159 LOC103868169 LOC103868205 LOC103868238 LOC103868278 LOC103868308 LOC103868319 LOC103868336 LOC103868556 LOC103868619 LOC103868650 LOC103868667 LOC103868700 LOC103868784 LOC103868792
LOC103868794 LOC103868938 LOC103869026 LOC103869052 LOC103869062 LOC103869065 LOC103869086 LOC103869155 LOC103869251 LOC103869252 LOC103869295 LOC103869329 LOC103869407 LOC103869423 LOC103869474 LOC103869479 LOC103869484 LOC103869503 LOC103869526 LOC103869572 LOC103869583 LOC103869674 LOC103869709 LOC103869742 LOC103869745
LOC103869830 LOC103869976 LOC103870038 LOC103870103 LOC103870197 LOC103870317 LOC103870360 LOC103870368 LOC103870374 LOC103870391 LOC103870406 LOC103870590 LOC103870607 LOC103870611 LOC103870615 LOC103870765 LOC103870774 LOC103870811 LOC103870859 LOC103870860 LOC103870866 LOC103870869 LOC103870879 LOC103870881 LOC103870996
LOC103871005 LOC103871052 LOC103871109 LOC103871190 LOC103871191 LOC103871196 LOC103871199 LOC103871241 LOC103871308 LOC103871335 LOC103871378 LOC103871406 LOC103871439 LOC103871444 LOC103871588 LOC103871597 LOC103871624 LOC103871703 LOC103871715 LOC103871716 LOC103871807 LOC103871846 LOC103871847 LOC103871904 LOC103871922
LOC103871951 LOC103872001 LOC103872038 LOC103872108 LOC103872109 LOC103872139 LOC103872175 LOC103872303 LOC103872340 LOC103872357 LOC103872507 LOC103872536 LOC103872564 LOC103872580 LOC103872584 LOC103872585 LOC103872590 LOC103872867 LOC103872897 LOC103872917 LOC103872918 LOC103872920 LOC103872949 LOC103872994 LOC103873006
LOC103873018 LOC103873026 LOC103873044 LOC103873061 LOC103873109 LOC103873111 LOC103873112 LOC103873152 LOC103873189 LOC103873283 LOC103873294 LOC103873295 LOC103873305 LOC103873307 LOC103873326 LOC103873361 LOC103873439 LOC103873472 LOC103873527 LOC103873543 LOC103873552 LOC103873658 LOC103873786 LOC103873896 LOC103873915
LOC103873917 LOC103873957 LOC103874090 LOC103874108 LOC103874136 LOC103874172 LOC103874188 LOC103874359 LOC103874417 LOC103874434 LOC103874467 LOC103874472 LOC103874481 LOC103874492 LOC103874513 LOC103874566 LOC103874622 LOC103874627 LOC103874700 LOC103874705 LOC103874735 LOC103874824 LOC103874851 LOC103874853 LOC103874854
LOC103874858 LOC103874881 LOC103874893 LOC103874908 LOC103874910 LOC103874929 LOC103874999 LOC103875000 LOC103875030 LOC103875052 LOC103875099 LOC103875204 LOC103875256 LOC103875278 LOC103875306 LOC103875317 LOC103875428 TRNAA-AGC TRNAC-GCA TRNAD-GUC TRNAE-CUC TRNAE-UUC TRNAG-UCC TRNAL-AAG TRNAM-CAU
TRNAN-GUU TRNAV-CAC TRNAY-GUA

Regulon: LOC103841950 targets
